One subsystem of Path2Models BMID000000141261, a genome-scale metabolic model of Drosophila grimshawi: 10 reactions and 13 genes.
The model assigns no subsystems; reactions are grouped by the KEGG pathway of their KEGG reaction, so a group may be only a fragment of its pathway. Arrows are two-way because the pipeline did not curate directions.

1. L-phenylalanine carboxy-lyase (phenylethylamine-forming), EC 4.1.1.28, 4.1.1.53
   H(+) + L-phenylalanine <-> CO(2) + phenylethylamine  (intracellular)
   Genes: LOC6566597

2. Phenylpyruvate:oxygen oxidoreductase (hydroxylating,decarboxylating), EC 1.13.11.27
   CO(2) + (2-hydroxyphenyl)acetate <-> keto-phenylpyruvate + dioxygen  (intracellular)
   Genes: LOC6556882

3. Phenethylamine:oxygen oxidoreductase (deaminating), EC 1.4.3.21, 1.4.3.22, 1.4.3.4, 1.4.3.6
   H2O + dioxygen + phenylethylamine <-> NH4(+) + hydrogen peroxide + phenylacetaldehyde  (intracellular)
   Genes: shps

4. L-phenylalanine:NAD+ oxidoreductase (deaminating), EC 1.4.1.20, 1.4.1.9
   H2O + NAD(+) + L-phenylalanine <-> H(+) + NADH(2-) + NH4(+) + keto-phenylpyruvate  (intracellular)
   Genes: Tat or Got1 or Got2

5. L-Phenylalanine:oxygen oxidoreductase (deaminating), EC 1.4.3.2
   H2O + dioxygen + L-phenylalanine <-> NH4(+) + keto-phenylpyruvate + hydrogen peroxide  (intracellular)
   Genes: Tat or Got1 or Got2

6. L-Phenylalanine:2-oxoglutarate aminotransferase, EC 2.6.1.1, 2.6.1.24, 2.6.1.42, 2.6.1.5, 2.6.1.57, 2.6.1.58, 2.6.1.60, 2.6.1.7, 2.6.1.9
   2-oxoglutarate + L-phenylalanine <-> keto-phenylpyruvate + L-glutamate  (intracellular)
   Genes: Tat or Got1 or Got2

7. L-phenylalanine:pyruvate aminotransferase, EC 2.6.1.58
   pyruvate + L-phenylalanine <-> keto-phenylpyruvate + L-alanine zwitterion  (intracellular)
   Genes: Tat or Got1 or Got2

8. L-Phenylalanine:oxygen 2-oxidoreductase (decarboxylating), EC 1.11.1.21, 1.11.1.7
   dioxygen + L-phenylalanine <-> CO(2) + 2-phenylacetamide  (intracellular)
   Genes: Prx6a or LOC6559763 or LOC6559777 or LOC6561004

9. L-Phenylalanine,tetrahydrobiopterin:oxygen oxidoreductase (4-hydroxylating), EC 1.14.16.1
   5,6,7,8-tetrahydrobiopterin + dioxygen + L-phenylalanine <-> H2O + D-erythro-7,8-dihydrobiopterin + L-tyrosine zwitterion  (intracellular)
   Genes: LOC6556478

10. (3S)-3-hydroxyacyl-CoA hydro-lyase, EC 4.2.1.17
   H2O + 2,3-didehydroadipoyl-CoA <-> 3-hydroxyadipyl-CoA  (intracellular)
   Genes: Mtpalpha or Echs1

Genes: LOC6566597, shps, LOC6556882, Tat, Got1, Got2, Prx6a, LOC6559763, LOC6559777, LOC6561004, LOC6556478, Mtpalpha, Echs1

Subsystem: Phenylalanine metabolism